Retinol metabolism in Malassezia globosa (strain ATCC MYA-4612 / CBS 7966)
Subsystem of Path2Models BMID000000141859, a genome-scale metabolic model of Malassezia globosa (strain ATCC MYA-4612 / CBS 7966). It holds 2 reactions and 1 gene.
The model assigns no subsystems; reactions are grouped by the KEGG pathway of their KEGG reaction, so a group may be only a fragment of its pathway. Arrows are two-way because the pipeline did not curate directions.

1. retinol:NAD+ oxidoreductase (MNXR4592_i), EC 1.1.1.1, 1.1.1.105
   H(+) + NADH(2-) + retinal ⇌ all-trans-retinol + NAD(+)  (intracellular)
   Genes: MGL_0044

2. retinol: NADP+ oxidoreductase (MNXR4593_i), EC 1.1.1.-, 1.1.1.105, 1.1.1.300
   H(+) + retinal + NADPH ⇌ all-trans-retinol + NADP(+)  (intracellular)
   Genes: MGL_0044